Zymosterol biosynthesis in Canis lupus familiaris

Class: Steroid biosynthesis. Proteins placed by automatic annotation (unreviewed entries).

Sub-pathway: zymosterol from lanosterol
Step 5 of 6: 3beta-hydroxysteroid 3-dehydrogenase (EC 1.1.1.270); 17beta-estradiol 17-dehydrogenase (EC 1.1.1.62); 3beta-(or 20alpha)-hydroxysteroid dehydrogenase (EC 1.1.1.210). Genes: HSD17B7 (A0A8I3SA02)
  a 3beta-hydroxysteroid + NADP(+) = a 3-oxosteroid + NADPH + H(+) [RHEA:34787]
  3-dehydro-4alpha-methylzymosterol + NADPH + H(+) = 4alpha-methylzymosterol + NADP(+) [RHEA:36379]
  17beta-estradiol + NADP(+) = estrone + NADPH + H(+) [RHEA:24616]
  zymosterone + NADPH + H(+) = zymosterol + NADP(+) [RHEA:33459]
  4alpha-methyl-5alpha-cholest-8-en-3-one + NADPH + H(+) = 4alpha-methyl-5alpha-cholest-8-en-3beta-ol + NADP(+) [RHEA:46832]
  5alpha-androstane-3beta,17beta-diol + NADP(+) = 17beta-hydroxy-5alpha-androstan-3-one + NADPH + H(+) [RHEA:16297]
  5alpha-cholest-8-en-3-one + NADPH + H(+) = 5alpha-cholest-8-en-3beta-ol + NADP(+) [RHEA:46852]
  4alpha-methyl-5alpha-cholest-7-en-3beta-ol + NADP(+) = 4alpha-methyl-5alpha-cholest-7-en-3-one + NADPH + H(+) [RHEA:18409]
Step 5 of 6: 3beta-hydroxysteroid 3-dehydrogenase (EC 1.1.1.270); 3beta-(or 20alpha)-hydroxysteroid dehydrogenase (EC 1.1.1.210); 17beta-estradiol 17-dehydrogenase (EC 1.1.1.62). Genes: HSD17B7 (A0A8I3Q973)
  a 3beta-hydroxysteroid + NADP(+) = a 3-oxosteroid + NADPH + H(+) [RHEA:34787]
  3-dehydro-4alpha-methylzymosterol + NADPH + H(+) = 4alpha-methylzymosterol + NADP(+) [RHEA:36379]
  4alpha-methyl-5alpha-cholest-8-en-3-one + NADPH + H(+) = 4alpha-methyl-5alpha-cholest-8-en-3beta-ol + NADP(+) [RHEA:46832]
  5alpha-androstane-3beta,17beta-diol + NADP(+) = 17beta-hydroxy-5alpha-androstan-3-one + NADPH + H(+) [RHEA:16297]
  zymosterone + NADPH + H(+) = zymosterol + NADP(+) [RHEA:33459]
  17beta-estradiol + NADP(+) = estrone + NADPH + H(+) [RHEA:24616]
  4alpha-methyl-5alpha-cholest-7-en-3beta-ol + NADP(+) = 4alpha-methyl-5alpha-cholest-7-en-3-one + NADPH + H(+) [RHEA:18409]
  5alpha-cholest-8-en-3-one + NADPH + H(+) = 5alpha-cholest-8-en-3beta-ol + NADP(+) [RHEA:46852]
